Sulfamerazine Action Pathway (SMP0126812, PW128416)

Organism: Escherichia coli (strain K12)
Category: Metabolite Pathway / Drug Action

Summary:
Sulfamerazine is an antibacterial agent from the sulfanilamide drug class. It is indicated in the treatment of many infections like bronchitis, prostatitis, and urinary tract infections. Sulfamerazine is a competitive inhibitor of the dihydropteroate synthetase (DHPS). This enzyme is essential in the synthesis of folic acids from para-aminobenzoic acid (PABA) molecules. Sulfamerazine is bacteriostatic, it stops the growth of the bacteria by decreasing the synthesis of bacterial nucleotides and DNA. This drug is administered as an oral tablet.

Proteins:
Dihydropteroate synthase (folP, P0AC13); Bifunctional protein folC (folC, P08192); Dihydrofolate reductase (folA, P0ABQ4)

Compounds and other labels in the diagram:
7,8-dihydropterin; 7,8-Dihydropteroic acid; Adenosine diphosphate; Adenosine triphosphate; Dihydrofolic acid; Hydrogen Ion; L-Glutamic acid; Magnesium; NADP; NADPH; p-Aminobenzoic acid; Phosphate; Potassium; Pyrophosphate; Sulfamerazine; Tetrahydrofolate; Tetrahydrofolic acid

Reactions among these elements:
1. Tetrahydrofolic acid + NADP <=> Dihydrofolic acid + NADPH; enzyme: Dihydrofolate reductase, dihydrofolate reductase (folA)

References:
PMID 29126136, PMID 7486915, PMID 21084778, PMID 8304179, PMID 1522070, PMID 9278503, PMID 3040739, PMID 1989505, PMID 3040734, PMID 350268, PMID 320005, PMID 6159575